Organism: Pan paniscus
Source: Rat Genome Database Pathway Ontology annotations
Evidence codes: ISO sequence orthology

Genes annotated directly: ISO from SMPDB (30):
ADRA1A, ATP1A1, ATP1A2, ATP1A3, ATP1A4, ATP1B1, ATP1B2, ATP1B3, ATP1B4, CACNA1A, CACNA2D2, CACNB1, CHRNA4, CHRNB2, DRD1, FXYD2, GRIN1, GRIN2A, GRIN3A, HTR1A, KCND2, KCNIP2, OPRM1, PCSK2, POMC,
SCN10A, SCN1B, SLC6A2, SLC6A3, SLC6A4

Pathway: chloroprocaine pharmacodynamics pathway
The pathway of chloroprocaine-target interaction and of the biochemical or physiological responses to drug. Genetic variations can cause differences in the response of the organism to the drug.
Identifier: PW:0002484
Parent terms: is a chloroprocaine drug pathway
